L-leucine biosynthesis in Halodesulfovibrio marinisediminis DSM 17456

Class: Amino-acid biosynthesis. Proteins placed by automatic annotation (unreviewed entries).

Sub-pathway: L-leucine from 3-methyl-2-oxobutanoate
Step 1 of 4: 2-isopropylmalate synthase (EC 2.3.3.13). Genes: leuA (SAMN02745161_1302, A0A1N6FGG6)
  3-methyl-2-oxobutanoate + acetyl-CoA + H2O = (2S)-2-isopropylmalate + CoA + H(+) [RHEA:21524]
Step 2 of 4: 3-isopropylmalate dehydratase (EC 4.2.1.33). Genes: leuD (SAMN02745161_1304, A0A1N6FGK4), leuC (SAMN02745161_1303, A0A1N6FGL5)
  (2R,3S)-3-isopropylmalate = (2S)-2-isopropylmalate [RHEA:32287]
Step 3 of 4: 3-isopropylmalate dehydrogenase (EC 1.1.1.85). Genes: leuB (SAMN02745161_1305, A0A1N6FGS4)
  (2R,3S)-3-isopropylmalate + NAD(+) = 4-methyl-2-oxopentanoate + CO2 + NADH [RHEA:32271]
Step 4 of 4: branched-chain-amino-acid transaminase (EC 2.6.1.42). Genes: SAMN02745161_2462 (A0A1N6I6P8)
  L-isoleucine + 2-oxoglutarate = (S)-3-methyl-2-oxopentanoate + L-glutamate [RHEA:24801]
  L-leucine + 2-oxoglutarate = 4-methyl-2-oxopentanoate + L-glutamate [RHEA:18321]
  L-valine + 2-oxoglutarate = 3-methyl-2-oxobutanoate + L-glutamate [RHEA:24813]
